Central Metabolism in Bordetella pertussis Tohama I
Subsystem of EMBL GEMs Bordetella pertussis Tohama I, a genome-scale metabolic model of Bordetella pertussis Tohama I. It holds 3 reactions and 3 genes.
The model file names no subsystems; reactions are grouped by the subsystem or pathway that their identifiers have in BiGG, VMH, KEGG or MetaCyc, so a group may be only a fragment of its pathway.

1. Glycerol-3-phosphate dehydrogenase (FAD), EC 1.1.99.5
   FAD + Glycerol 3-phosphate => Dihydroxyacetone phosphate + FADH2  (cytosol)
   Genes: NP_881260.1

2. Inositol 2-dehydrogenase, EC 1.1.1.18
   Myo-Inositol + NAD+ => H+ + NADH + 2-Inosose  (cytosol)
   Genes: NP_878995.1

3. 3-oxoacid CoA-transferase (Succinyl-CoA: acetoacetate), EC 2.8.3.5
   Acetoacetate + Succinyl-CoA => Acetoacetyl-CoA + Succinate  (cytosol)
   Genes: NP_881032.1

Genes: NP_881260.1, NP_878995.1, NP_881032.1